Protein modification > phosphorylation
Fragaria vesca, MapMan bin assignment (PLAZA 5.0)

Identifier: 18.4
Parent bin: Protein modification
Child terms with annotated genes: Protein modification > phosphorylation > TKL protein kinase superfamily (611); Protein modification > phosphorylation > protein kinase (CDC7) (2); Protein modification > phosphorylation > protein kinase (Haspin) (1); Protein modification > phosphorylation > bifunctional protein kinase and mRNA endoribonuclease (IRE) (2); Protein modification > phosphorylation > protein kinase (NAK) (2); Protein modification > phosphorylation > protein kinase (NEK) (4); Protein modification > phosphorylation > protein kinase (SCY1) (1); Protein modification > phosphorylation > protein kinase (TTK) (1); Protein modification > phosphorylation > protein kinase (ULK) (6); Protein modification > phosphorylation > protein kinase (VPS15) (1); Protein modification > phosphorylation > protein kinase (WEE) (1); Protein modification > phosphorylation > STE protein kinase superfamily (44); Protein modification > phosphorylation > protein kinase (TLK) (1); Protein modification > phosphorylation > atypical protein kinase (RIO) (4); Protein modification > phosphorylation > atypical protein kinase (ABC1) (16); Protein modification > phosphorylation > bifunctional cGMP-dependent protein kinase and phosphatase (PKG) (1); Protein modification > phosphorylation > protein tyrosine phosphatase (PTP) superfamily (7); Protein modification > phosphorylation > protein serine/threonine phosphatase superfamily (90); Protein modification > phosphorylation > protein aspartate phosphatase superfamily (31); Protein modification > phosphorylation > protein dual-specifity phosphatase families (7); Protein modification > phosphorylation > CMGC protein kinase superfamily (63); Protein modification > phosphorylation > CK protein kinase superfamily (14); Protein modification > phosphorylation > CAMK protein kinase superfamily (68); Protein modification > phosphorylation > AGC protein kinase superfamily (27); Protein modification > phosphorylation > protein kinase (Aurora) (3); Protein modification > phosphorylation > protein kinase (BUB) (1); Protein modification > phosphorylation > protein kinase (BUD32) (1)

Protein modification > phosphorylation > TKL protein kinase superfamily (611):
FvH4_3g39140 FvH4_4g26070 FvH4_6g07960 FvH4_2g29544 FvH4_4g07970 FvH4_2g29290 FvH4_2g28240 FvH4_3g24040 FvH4_3g39310 FvH4_1g23130 FvH4_6g12890 FvH4_3g02752 FvH4_1g19500 FvH4_6g28460 FvH4_3g19870 FvH4_3g06810 FvH4_3g34580 FvH4_3g03370 FvH4_2g27700 FvH4_6g09590 FvH4_6g44109 FvH4_3g21310 FvH4_7g08930 FvH4_3g07660 FvH4_5g21570
FvH4_4g26071 FvH4_4g35620 FvH4_6g13200 FvH4_2g09700 FvH4_7g19680 FvH4_4g35360 FvH4_3g19030 FvH4_3g08530 FvH4_7g27212 FvH4_6g42640 FvH4_3g15980 FvH4_1g14270 FvH4_7g06550 FvH4_6g29840 FvH4_7g14340 FvH4_3g27000 FvH4_3g10611 FvH4_5g31360 FvH4_6g44064 FvH4_2g01230 FvH4_3g01460 FvH4_2g37600 FvH4_4g22030 FvH4_6g15210 FvH4_6g44310
FvH4_3g10470 FvH4_1g14190 FvH4_5g10090 FvH4_3g02773 FvH4_5g24350 FvH4_7g28620 FvH4_6g11683 FvH4_2g33830 FvH4_3g02990 FvH4_4g04300 FvH4_3g01140 FvH4_3g20010 FvH4_3g03300 FvH4_1g07530 FvH4_1g03810 FvH4_2g20790 FvH4_2g29545 FvH4_2g28950 FvH4_6g16160 FvH4_7g23250 FvH4_4g23170 FvH4_4g24010 FvH4_7g27220 FvH4_4g31680 FvH4_5g03980
FvH4_1g19010 FvH4_6g44243 FvH4_3g10540 FvH4_5g37600 FvH4_6g09470 FvH4_1g16860 FvH4_2g23120 FvH4_6g53960 FvH4_7g17870 FvH4_6g37670 FvH4_7g22592 FvH4_3g10285 FvH4_4g33170 FvH4_5g32800 FvH4_1g16211 FvH4_7g15980 FvH4_7g31910 FvH4_6g37710 FvH4_1g10470 FvH4_3g21590 FvH4_2g13190 FvH4_5g26740 FvH4_7g24950 FvH4_3g02820 FvH4_3g03242
FvH4_7g31880 FvH4_6g13630 FvH4_3g26180 FvH4_3g17850 FvH4_2g08720 FvH4_5g02060 FvH4_5g27210 FvH4_3g10210 FvH4_3g07044 FvH4_7g14700 FvH4_2g02540 FvH4_3g31560 FvH4_3g03240 FvH4_6g34860 FvH4_3g03310 FvH4_2g13450 FvH4_3g09060 FvH4_6g46190 FvH4_6g38380 FvH4_7g11610 FvH4_1g25560 FvH4_6g11670 FvH4_6g36560 FvH4_6g09451 FvH4_4g08480
FvH4_5g05240 FvH4_5g37510 FvH4_6g15920 FvH4_3g36200 FvH4_6g46830 FvH4_5g00660 FvH4_6g22660 FvH4_5g24390 FvH4_7g27030 FvH4_3g10610 FvH4_6g26380 FvH4_5g33590 FvH4_3g34150 FvH4_6g29580 FvH4_1g04680 FvH4_6g03850 FvH4_6g35120 FvH4_6g44245 FvH4_3g40840 FvH4_1g13890 FvH4_7g21500 FvH4_3g03461 FvH4_3g03450 FvH4_2g17440 FvH4_6g09020
FvH4_6g31540 FvH4_5g05950 FvH4_3g40880 FvH4_6g53110 FvH4_3g20780 FvH4_3g06940 FvH4_3g07010 FvH4_6g44063 FvH4_2g33840 FvH4_1g16410 FvH4_3g41030 FvH4_2g29861 FvH4_5g06700 FvH4_5g37520 FvH4_4g05890 FvH4_7g30670 FvH4_7g22540 FvH4_6g29821 FvH4_6g15040 FvH4_7g28290 FvH4_5g01670 FvH4_7g30170 FvH4_4g34330 FvH4_3g10530 FvH4_2g31490
FvH4_1g09030 FvH4_6g05020 FvH4_2g29620 FvH4_5g31930 FvH4_3g03231 FvH4_2g33870 FvH4_3g27670 FvH4_4g28660 FvH4_7g05090 FvH4_3g15430 FvH4_6g23050 FvH4_6g13180 FvH4_1g00610 FvH4_6g00270 FvH4_5g06860 FvH4_3g15930 FvH4_5g32570 FvH4_1g21070 FvH4_2g08850 FvH4_3g06840 FvH4_5g04880 FvH4_6g37800 FvH4_4g05590 FvH4_4g01520 FvH4_3g14340
FvH4_6g17880 FvH4_4g17410 FvH4_6g10960 FvH4_6g29550 FvH4_6g44244 FvH4_7g12490 FvH4_4g34900 FvH4_4g21440 FvH4_7g24242 FvH4_7g30900 FvH4_7g16980 FvH4_3g02440 FvH4_4g08870 FvH4_3g02731 FvH4_6g09530 FvH4_3g10180 FvH4_7g27270 FvH4_6g44190 FvH4_6g51650 FvH4_1g16750 FvH4_4g05730 FvH4_2g30910 FvH4_3g23100 FvH4_6g51060 FvH4_5g05780
FvH4_3g11180 FvH4_3g03431 FvH4_4g24900 FvH4_6g23640 FvH4_7g27510 FvH4_3g03320 FvH4_6g01320 FvH4_3g23890 FvH4_2g30840 FvH4_3g35970 FvH4_6g15560 FvH4_5g06280 FvH4_5g03900 FvH4_4g31950 FvH4_6g39000 FvH4_6g46640 FvH4_3g13270 FvH4_7g18950 FvH4_3g03560 FvH4_6g21920 FvH4_3g19922 FvH4_6g45850 FvH4_3g10412 FvH4_3g03301 FvH4_7g31920
FvH4_2g34110 FvH4_7g27530 FvH4_6g38990 FvH4_2g36530 FvH4_3g02870 FvH4_1g13460 FvH4_6g20300 FvH4_7g27020 FvH4_6g09920 FvH4_7g33120 FvH4_1g01000 FvH4_4g31730 FvH4_1g14260 FvH4_3g21260 FvH4_2g33931 FvH4_3g21400 FvH4_3g42990 FvH4_7g24240 FvH4_5g27161 FvH4_3g19680 FvH4_4g30780 FvH4_4g00810 FvH4_4g17600 FvH4_6g34160 FvH4_2g35060
FvH4_1g04150 FvH4_7g14384 FvH4_4g07910 FvH4_1g09820 FvH4_6g20800 FvH4_3g17851 FvH4_6g28550 FvH4_5g25320 FvH4_7g24510 FvH4_5g05170 FvH4_1g18710 FvH4_6g44241 FvH4_6g37420 FvH4_6g29380 FvH4_4g18200 FvH4_1g01730 FvH4_2g17160 FvH4_1g06260 FvH4_1g28910 FvH4_2g39080 FvH4_2g36560 FvH4_5g26710 FvH4_5g14410 FvH4_5g37490 FvH4_3g03241
FvH4_4g00150 FvH4_2g05270 FvH4_2g20190 FvH4_2g29878 FvH4_2g15800 FvH4_3g03410 FvH4_2g14210 FvH4_6g02670 FvH4_1g16210 FvH4_4g29970 FvH4_3g04500 FvH4_3g02834 FvH4_6g46570 FvH4_5g04350 FvH4_3g03430 FvH4_3g15410 FvH4_3g11730 FvH4_5g25310 FvH4_4g36380 FvH4_7g26210 FvH4_1g14540 FvH4_7g15080 FvH4_5g20770 FvH4_4g26970 FvH4_5g34560
FvH4_3g42190 FvH4_1g08770 FvH4_1g02470 FvH4_3g01490 FvH4_1g29430 FvH4_3g10340 FvH4_3g07470 FvH4_4g06060 FvH4_3g03390 FvH4_6g32430 FvH4_3g09860 FvH4_3g07490 FvH4_2g33850 FvH4_5g30840 FvH4_6g17500 FvH4_2g39760 FvH4_2g38230 FvH4_3g10281 FvH4_3g03482 FvH4_2g40540 FvH4_7g14930 FvH4_3g35290 FvH4_6g49690 FvH4_5g00970 FvH4_7g28580
FvH4_3g03520 FvH4_3g37400 FvH4_6g36490 FvH4_6g12880 FvH4_6g49270 FvH4_3g03502 FvH4_2g19200 FvH4_7g08820 FvH4_1g19550 FvH4_6g31370 FvH4_3g08510 FvH4_3g06960 FvH4_3g45820 FvH4_6g23490 FvH4_7g25950 FvH4_1g07970 FvH4_3g21401 FvH4_6g45530 FvH4_2g16820 FvH4_4g26710 FvH4_7g24243 FvH4_4g29510 FvH4_6g39031 FvH4_6g46620 FvH4_3g20230
FvH4_6g36540 FvH4_6g46610 FvH4_6g37550 FvH4_3g02800 FvH4_2g24300 FvH4_3g17841 FvH4_6g33080 FvH4_6g05470 FvH4_3g03350 FvH4_1g04840 FvH4_4g10810 FvH4_1g07450 FvH4_4g19690 FvH4_3g03323 FvH4_3g03590 FvH4_2g38170 FvH4_6g12930 FvH4_5g11760 FvH4_6g37660 FvH4_7g27110 FvH4_3g10286 FvH4_4g32990 FvH4_2g31950 FvH4_4g16761 FvH4_2g35051
FvH4_6g12470 FvH4_4g08510 FvH4_2g29070 FvH4_3g17360 FvH4_6g50600 FvH4_6g39020 FvH4_3g14180 FvH4_2g19550 FvH4_3g03521 FvH4_7g14830 FvH4_3g06140 FvH4_1g28510 FvH4_3g27680 FvH4_3g10390 FvH4_6g53140 FvH4_6g08970 FvH4_1g19180 FvH4_6g37430 FvH4_7g14950 FvH4_2g40520 FvH4_5g37480 FvH4_2g31250 FvH4_1g18670 FvH4_3g17840 FvH4_3g06100
FvH4_7g14380 FvH4_6g10040 FvH4_5g02320 FvH4_6g51830 FvH4_5g31430 FvH4_4g19800 FvH4_1g29920 FvH4_3g06740 FvH4_3g02770 FvH4_7g27170 FvH4_5g17570 FvH4_6g28380 FvH4_3g37410 FvH4_3g03451 FvH4_2g16320 FvH4_6g54381 FvH4_4g34550 FvH4_7g27190 FvH4_3g13410 FvH4_3g02751 FvH4_6g07040 FvH4_2g12390 FvH4_7g14382 FvH4_2g37880 FvH4_5g07890
FvH4_7g30240 FvH4_6g27490 FvH4_6g53170 FvH4_4g26840 FvH4_1g27800 FvH4_3g36850 FvH4_4g21450 FvH4_2g20750 FvH4_7g28070 FvH4_4g11280 FvH4_7g20570 FvH4_3g17940 FvH4_7g29180 FvH4_1g10940 FvH4_3g10350 FvH4_4g36460 FvH4_6g39032 FvH4_7g24160 FvH4_3g26630 FvH4_6g22130 FvH4_3g32300 FvH4_3g03420 FvH4_1g06180 FvH4_7g24490 FvH4_6g04990
FvH4_3g38710 FvH4_3g40970 FvH4_7g22900 FvH4_6g34900 FvH4_2g19020 FvH4_6g09840 FvH4_3g02732 FvH4_3g32520 FvH4_2g27940 FvH4_3g02774 FvH4_1g01520 FvH4_2g12500 FvH4_6g08381 FvH4_6g17330 FvH4_5g14520 FvH4_4g28470 FvH4_7g23160 FvH4_3g27170 FvH4_1g16861 FvH4_6g11680 FvH4_4g09060 FvH4_2g19501 FvH4_2g05840 FvH4_2g29542 FvH4_4g33171
FvH4_3g21320 FvH4_2g12120 FvH4_5g31410 FvH4_1g24700 FvH4_3g03481 FvH4_2g26490 FvH4_7g06520 FvH4_3g07560 FvH4_2g36150 FvH4_4g18100 FvH4_7g05410 FvH4_6g10640 FvH4_3g09090 FvH4_5g13890 FvH4_1g00360 FvH4_1g06220 FvH4_3g10284 FvH4_3g03433 FvH4_2g16680 FvH4_3g06801 FvH4_6g01120 FvH4_1g19171 FvH4_1g07160 FvH4_6g35570 FvH4_7g24920
FvH4_3g31710 FvH4_4g26841 FvH4_6g36180 FvH4_7g24151 FvH4_3g03230 FvH4_6g12870 FvH4_6g05000 FvH4_3g10360 FvH4_3g20240 FvH4_5g27170 FvH4_2g29871 FvH4_6g09001 FvH4_3g23870 FvH4_3g41420 FvH4_3g23881 FvH4_4g05960 FvH4_4g01431 FvH4_2g35370 FvH4_6g44107 FvH4_6g22890 FvH4_2g12190 FvH4_3g07045 FvH4_7g14010 FvH4_1g02650 FvH4_3g31760
FvH4_2g24291 FvH4_3g19370 FvH4_6g09140 FvH4_5g15570 FvH4_7g25350 FvH4_6g29630 FvH4_7g20830 FvH4_6g27620 FvH4_7g27090 FvH4_1g20640 FvH4_7g14840 FvH4_5g17200 FvH4_6g46680 FvH4_5g05520 FvH4_3g15440 FvH4_3g03501 FvH4_7g23370 FvH4_2g29050 FvH4_7g29840 FvH4_3g03432 FvH4_2g29560 FvH4_2g29870 FvH4_6g44950 FvH4_1g25740 FvH4_2g14410
FvH4_4g13110 FvH4_3g14670 FvH4_6g15770 FvH4_3g36210 FvH4_6g29581 FvH4_7g19030 FvH4_6g33370 FvH4_6g46580 FvH4_2g20490 FvH4_6g26300 FvH4_2g08640 FvH4_4g02221 FvH4_5g06170 FvH4_3g06830 FvH4_3g10463 FvH4_7g29910 FvH4_5g33580 FvH4_6g01540 FvH4_3g19390 FvH4_3g03243 FvH4_7g22570 FvH4_5g28640 FvH4_1g26420 FvH4_3g22260 FvH4_3g06860
FvH4_2g19620 FvH4_2g35260 FvH4_5g29100 FvH4_5g36290 FvH4_3g37911 FvH4_2g18940 FvH4_6g49010 FvH4_7g14180 FvH4_6g03880 FvH4_3g02754 FvH4_2g12540

Protein modification > phosphorylation > protein kinase (CDC7) (2):
FvH4_5g20210, FvH4_7g10370

Protein modification > phosphorylation > protein kinase (Haspin) (1):
- FvH4_6g08390

Protein modification > phosphorylation > bifunctional protein kinase and mRNA endoribonuclease (IRE) (2):
- FvH4_1g10190
- FvH4_5g25750

Protein modification > phosphorylation > protein kinase (NAK) (2):
FvH4_5g13060, FvH4_7g00210

Protein modification > phosphorylation > protein kinase (NEK) (4):
FvH4_2g23090 FvH4_3g26671 FvH4_6g03300 FvH4_6g23080

Protein modification > phosphorylation > protein kinase (SCY1) (1):
FvH4_2g00710

Protein modification > phosphorylation > protein kinase (TTK) (1):
FvH4_2g26330

Protein modification > phosphorylation > protein kinase (ULK) (6):
FvH4_5g14110 FvH4_4g17050 FvH4_6g12940 FvH4_7g33760 FvH4_7g17860 FvH4_7g33641

Protein modification > phosphorylation > protein kinase (VPS15) (1):
- FvH4_7g05110

Protein modification > phosphorylation > protein kinase (WEE) (1):
FvH4_c6g00040

Protein modification > phosphorylation > STE protein kinase superfamily (44):
- FvH4_1g06420
- FvH4_1g08020
- FvH4_1g15530
- FvH4_1g16150
- FvH4_1g23971
- FvH4_1g24310
- FvH4_2g40740
- FvH4_3g01720
- FvH4_3g19600
- FvH4_3g23120
- FvH4_3g39010
- FvH4_3g44020
- FvH4_4g03000
- FvH4_4g14910
- FvH4_4g15470
- FvH4_4g29800
- FvH4_4g34360
- FvH4_4g36790
- FvH4_5g02450
- FvH4_5g02470
- FvH4_5g02670
- FvH4_5g06360
- FvH4_5g10990
- FvH4_5g11251
- FvH4_5g17690
- FvH4_5g22730
- FvH4_5g28150
- FvH4_5g29850
- FvH4_5g38970
- FvH4_6g03470
- FvH4_6g05800
- FvH4_6g10120
- FvH4_6g28050
- FvH4_6g37490
- FvH4_6g37492
- FvH4_6g41240
- FvH4_6g41800
- FvH4_6g41920
- FvH4_6g42720
- FvH4_6g42900
- FvH4_6g50820
- FvH4_6g51290
- FvH4_7g17050
- FvH4_7g29920

Protein modification > phosphorylation > protein kinase (TLK) (1):
FvH4_3g26940

Protein modification > phosphorylation > atypical protein kinase (RIO) (4):
- FvH4_5g16770
- FvH4_7g06440
- FvH4_4g10760
- FvH4_5g08310

Protein modification > phosphorylation > atypical protein kinase (ABC1) (16):
FvH4_1g22080, FvH4_1g26110, FvH4_1g30310, FvH4_2g12660, FvH4_2g36370, FvH4_2g36931, FvH4_2g41400, FvH4_3g03770, FvH4_3g21150, FvH4_4g00270, FvH4_4g00400, FvH4_5g07580, FvH4_5g27020, FvH4_6g40570, FvH4_7g19760, FvH4_7g26150

Protein modification > phosphorylation > bifunctional cGMP-dependent protein kinase and phosphatase (PKG) (1):
- FvH4_1g05740

Protein modification > phosphorylation > protein tyrosine phosphatase (PTP) superfamily (7):
FvH4_2g12360, FvH4_3g24360, FvH4_4g32730, FvH4_5g14850, FvH4_5g17750, FvH4_6g00520, FvH4_6g42080

Protein modification > phosphorylation > protein serine/threonine phosphatase superfamily (90):
- FvH4_1g01790
- FvH4_1g04230
- FvH4_1g06040
- FvH4_1g08010
- FvH4_1g09700
- FvH4_1g09940
- FvH4_1g10220
- FvH4_1g11150
- FvH4_1g17120
- FvH4_1g26700
- FvH4_2g04560
- FvH4_2g15570
- FvH4_2g15670
- FvH4_2g16790
- FvH4_2g21130
- FvH4_2g23010
- FvH4_2g24460
- FvH4_2g29850
- FvH4_2g30110
- FvH4_2g31450
- FvH4_2g32090
- FvH4_2g32170
- FvH4_2g34570
- FvH4_2g41182
- FvH4_2g41410
- FvH4_3g10800
- FvH4_3g19640
- FvH4_3g23620
- FvH4_3g25460
- FvH4_3g26300
- FvH4_3g35990
- FvH4_3g37010
- FvH4_3g38990
- FvH4_3g39710
- FvH4_3g41300
- FvH4_3g45210
- FvH4_4g03530
- FvH4_4g12270
- FvH4_4g17580
- FvH4_4g17950
- FvH4_4g18870
- FvH4_4g19450
- FvH4_4g19920
- FvH4_4g20910
- FvH4_4g24551
- FvH4_4g24560
- FvH4_4g25730
- FvH4_4g25760
- FvH4_4g26880
- FvH4_4g27700
- FvH4_4g35390
- FvH4_4g37310
- FvH4_5g03260
- FvH4_5g04500
- FvH4_5g05510
- FvH4_5g06441
- FvH4_5g12331
- FvH4_5g16000
- FvH4_5g21630
- FvH4_5g25660
- FvH4_5g37270
- FvH4_6g00430
- FvH4_6g01930
- FvH4_6g02160
- FvH4_6g06810
- FvH4_6g06970
- FvH4_6g07050
- FvH4_6g09230
- FvH4_6g10560
- FvH4_6g13730
- FvH4_6g14920
- FvH4_6g16640
- FvH4_6g21560
- FvH4_6g22310
- FvH4_6g28470
- FvH4_6g33020
- FvH4_6g33720
- FvH4_6g34170
- FvH4_6g37780
- FvH4_6g42590
- FvH4_6g45040
- FvH4_6g52600
- FvH4_7g18410
- FvH4_7g20640
- FvH4_7g23060
- FvH4_7g23530
- FvH4_7g24650
- FvH4_7g31190
- FvH4_7g31810
- FvH4_7g33790

Protein modification > phosphorylation > protein aspartate phosphatase superfamily (31):
FvH4_1g01060, FvH4_1g28920, FvH4_2g05941, FvH4_2g10223, FvH4_3g04830, FvH4_3g06370, FvH4_3g07100, FvH4_3g07110, FvH4_3g29430, FvH4_3g36710, FvH4_4g22870, FvH4_4g23810, FvH4_5g08470, FvH4_5g13671, FvH4_5g21740, FvH4_5g28710, FvH4_6g11400, FvH4_6g11640, FvH4_6g17650, FvH4_6g18040, FvH4_6g18041, FvH4_6g22010, FvH4_6g46700, FvH4_7g02340, FvH4_7g02631,
FvH4_7g02801, FvH4_7g07841, FvH4_7g08260, FvH4_7g16160, FvH4_7g16790, FvH4_7g24520

Protein modification > phosphorylation > protein dual-specifity phosphatase families (7):
- FvH4_4g14540
- FvH4_4g14580
- FvH4_4g25430
- FvH4_5g09220
- FvH4_6g41790
- FvH4_7g07280
- FvH4_7g21250

Protein modification > phosphorylation > CMGC protein kinase superfamily (63):
- FvH4_6g04100
- FvH4_1g25340
- FvH4_5g14470
- FvH4_2g33300
- FvH4_6g09630
- FvH4_5g06570
- FvH4_1g00480
- FvH4_6g27640
- FvH4_6g47810
- FvH4_3g17440
- FvH4_5g09040
- FvH4_4g11370
- FvH4_4g25400
- FvH4_1g27840
- FvH4_3g07480
- FvH4_7g26460
- FvH4_6g50970
- FvH4_5g23910
- FvH4_6g09190
- FvH4_6g38240
- FvH4_7g24530
- FvH4_1g20740
- FvH4_7g15060
- FvH4_2g39360
- FvH4_7g13360
- FvH4_1g17250
- FvH4_3g30170
- FvH4_6g26290
- FvH4_3g33900
- FvH4_4g28080
- FvH4_1g12630
- FvH4_1g26680
- FvH4_6g08170
- FvH4_2g18351
- FvH4_4g14280
- FvH4_4g32501
- FvH4_4g24200
- FvH4_3g16880
- FvH4_5g17930
- FvH4_1g10250
- FvH4_7g34270
- FvH4_4g27640
- FvH4_2g36300
- FvH4_5g16910
- FvH4_1g05460
- FvH4_5g26360
- FvH4_7g09090
- FvH4_5g28620
- FvH4_5g28120
- FvH4_6g05990
- FvH4_5g03050
- FvH4_2g13090
- FvH4_6g14570
- FvH4_6g17420
- FvH4_5g33160
- FvH4_5g07740
- FvH4_1g23160
- FvH4_1g17410
- FvH4_3g34090
- FvH4_7g27810
- FvH4_4g17190
- FvH4_5g20700
- FvH4_3g19930

Protein modification > phosphorylation > CK protein kinase superfamily (14):
FvH4_2g35730, FvH4_3g35210, FvH4_4g03810, FvH4_1g05680, FvH4_1g07860, FvH4_3g44690, FvH4_6g34010, FvH4_2g21160, FvH4_1g05050, FvH4_2g35440, FvH4_6g32280, FvH4_1g28110, FvH4_5g10720, FvH4_4g03850

Protein modification > phosphorylation > CAMK protein kinase superfamily (68):
- FvH4_5g36721
- FvH4_5g27182
- FvH4_3g40220
- FvH4_4g31780
- FvH4_6g21020
- FvH4_5g35980
- FvH4_6g10210
- FvH4_7g17430
- FvH4_1g15440
- FvH4_6g23540
- FvH4_4g03560
- FvH4_7g32610
- FvH4_2g09270
- FvH4_1g17990
- FvH4_5g08190
- FvH4_3g32550
- FvH4_7g05490
- FvH4_4g31760
- FvH4_6g40620
- FvH4_6g02090
- FvH4_6g35360
- FvH4_4g21530
- FvH4_6g11340
- FvH4_3g28740
- FvH4_5g15720
- FvH4_1g15620
- FvH4_5g03610
- FvH4_7g28910
- FvH4_4g08900
- FvH4_3g22730
- FvH4_5g28850
- FvH4_3g27800
- FvH4_2g41050
- FvH4_6g10160
- FvH4_2g06910
- FvH4_7g17350
- FvH4_3g07620
- FvH4_5g01410
- FvH4_3g02130
- FvH4_6g47850
- FvH4_5g20490
- FvH4_4g02010
- FvH4_3g27610
- FvH4_4g13050
- FvH4_3g05110
- FvH4_3g40260
- FvH4_2g11790
- FvH4_6g08930
- FvH4_3g04200
- FvH4_1g03090
- FvH4_2g06730
- FvH4_2g38010
- FvH4_4g11140
- FvH4_1g01070
- FvH4_3g07630
- FvH4_5g36724
- FvH4_7g25640
- FvH4_1g11780
- FvH4_4g17690
- FvH4_5g33970
- FvH4_2g16880
- FvH4_3g31260
- FvH4_6g06180
- FvH4_1g28790
- FvH4_1g20310
- FvH4_5g36723
- FvH4_3g00390
- FvH4_6g20840

Protein modification > phosphorylation > AGC protein kinase superfamily (27):
FvH4_1g03770 FvH4_1g07990 FvH4_2g17220 FvH4_2g18040 FvH4_2g21180 FvH4_2g23201 FvH4_2g31460 FvH4_2g34390 FvH4_3g00260 FvH4_3g09660 FvH4_3g11130 FvH4_3g13780 FvH4_3g16190 FvH4_3g24340 FvH4_3g34270 FvH4_3g42710 FvH4_3g43220 FvH4_4g03790 FvH4_5g16040 FvH4_5g17560 FvH4_6g09640 FvH4_6g18180 FvH4_6g49600 FvH4_6g51490 FvH4_7g10180
FvH4_7g18280 FvH4_7g27920

Protein modification > phosphorylation > protein kinase (Aurora) (3):
FvH4_2g35180, FvH4_4g03900, FvH4_7g12170

Protein modification > phosphorylation > protein kinase (BUB) (1):
- FvH4_6g26520

Protein modification > phosphorylation > protein kinase (BUD32) (1):
- FvH4_2g23150
